5-phospho-alpha-D-ribose 1-diphosphate biosynthesis in Microvirgula aerodenitrificans

Class: Metabolic intermediate biosynthesis. Proteins placed by automatic annotation (unreviewed entries).

Sub-pathway: 5-phospho-alpha-D-ribose 1-diphosphate from D-ribose 5-phosphate (route I)
Step 1 of 1: ribose-phosphate diphosphokinase (EC 2.7.6.1). Genes: prs (DAI18_09100, A0A2S0P9W3)
  D-ribose 5-phosphate + ATP = 5-phospho-alpha-D-ribose 1-diphosphate + AMP + H(+) [RHEA:15609]
